1,6-anhydro-N-acetylmuramate degradation in Anaerocolumna jejuensis DSM 15929

Class: Amino-sugar metabolism. Proteins placed by automatic annotation (unreviewed entries).

Member: anhydro-N-acetylmuramic acid kinase (EC 2.7.1.170). Genes: anmK (SAMN02745136_04913, A0A1M7ANY7)
  1,6-anhydro-N-acetyl-beta-muramate + ATP + H2O = N-acetyl-D-muramate 6-phosphate + ADP + H(+) [RHEA:24952]
